Organism: Manihot esculenta
Source: MapMan bin assignment (MapMan store resource 540)

Genes assigned to this bin (1):
- LOC110621305 (THO complex subunit 7A)

MapMan bin: RNA processing > RNA export > TREX/THO ribonucleoparticle (RNP) trafficking complex > THO subcomplex > component THOC7
Identifier: 16.3.2.1.6
Parent bin: RNA processing > RNA export > TREX/THO ribonucleoparticle (RNP) trafficking complex > THO subcomplex
